Lipid IV(A) biosynthesis in secondary endosymbiont of Ctenarytaina eucalypti

Class: Glycolipid biosynthesis. Proteins placed by automatic annotation (unreviewed entries).

Sub-pathway: lipid IV(A) from (3R)-3-hydroxytetradecanoyl-[acyl-carrier-protein] and UDP-N-acetyl-alpha-D-glucosamine
Step 1 of 6: acyl-[acyl-carrier-protein]--UDP-N-acetylglucosamine O-acyltransferase (EC 2.3.1.129). Genes: lpxA (A359_09500, J3TG29)
  a (3R)-hydroxyacyl-[ACP] + UDP-N-acetyl-alpha-D-glucosamine = a UDP-3-O-[(3R)-3-hydroxyacyl]-N-acetyl-alpha-D-glucosamine + holo-[ACP] [RHEA:67812]
Step 2 of 6: UDP-3-O-acyl-N-acetylglucosamine deacetylase (EC 3.5.1.108). Genes: lpxC (A359_03510, J3VRZ0)
  a UDP-3-O-[(3R)-3-hydroxyacyl]-N-acetyl-alpha-D-glucosamine + H2O = a UDP-3-O-[(3R)-3-hydroxyacyl]-alpha-D-glucosamine + acetate [RHEA:67816]
Step 3 of 6: UDP-3-O-(3-hydroxymyristoyl)glucosamine N-acyltransferase (EC 2.3.1.191). Genes: lpxD (A359_09480, J3TY84)
  a UDP-3-O-[(3R)-3-hydroxyacyl]-alpha-D-glucosamine + a (3R)-hydroxyacyl-[ACP] = a UDP-2-N,3-O-bis[(3R)-3-hydroxyacyl]-alpha-D-glucosamine + holo-[ACP] + H(+) [RHEA:53836]
  UDP-3-O-[(3R)-3-hydroxytetradecanoyl]-alpha-D-glucosamine + (3R)-hydroxytetradecanoyl-[ACP] = UDP-2-N,3-O-bis[(3R)-3-hydroxytetradecanoyl]-alpha-D-glucosamine + holo-[ACP] + H(+) [RHEA:17817]
Step 4 of 6: UDP-2,3-diacylglucosamine diphosphatase (EC 3.6.1.54). Genes: lpxH (A359_06270, J3YS69)
  UDP-2-N,3-O-bis[(3R)-3-hydroxytetradecanoyl]-alpha-D-glucosamine + H2O = 2-N,3-O-bis[(3R)-3-hydroxytetradecanoyl]-alpha-D-glucosaminyl 1-phosphate + UMP + 2 H(+) [RHEA:25213]
Step 5 of 6: lipid-A-disaccharide synthase (EC 2.4.1.182). Genes: lpxB (A359_09510, J3YSN7)
  a lipid X + a UDP-2-N,3-O-bis[(3R)-3-hydroxyacyl]-alpha-D-glucosamine = a lipid A disaccharide + UDP + H(+) [RHEA:67828]
  2-N,3-O-bis[(3R)-3-hydroxytetradecanoyl]-alpha-D-glucosaminyl 1-phosphate + UDP-2-N,3-O-bis[(3R)-3-hydroxytetradecanoyl]-alpha-D-glucosamine = lipid A disaccharide (E. coli) + UDP + H(+) [RHEA:22668]
Step 6 of 6: tetraacyldisaccharide 4'-kinase (EC 2.7.1.130). Genes: lpxK (A359_05050, J3TFE1)
  a lipid A disaccharide + ATP = a lipid IVA + ADP + H(+) [RHEA:67840]
